EMBL GEMs Piscirickettsia salmonis LF 89 ATCC VR 1361: Histidine metabolism
Organism: Piscirickettsia salmonis LF 89 ATCC VR 1361
6 reactions and 5 genes.
The model file names no subsystems; reactions are grouped by the subsystem or pathway that their identifiers have in BiGG, VMH, KEGG or MetaCyc, so a group may be only a fragment of its pathway.

reaction | equation | compartment | EC | gene rule | PMID
Allantoate amidinohydrolase  reversible | Allantoate + H2O <=> (-)-Ureidoglycolate + Urea | cytosol | 3.5.3.4 | - | -
Histidase r | L-Histidine => Ammonium + Urocanate | cytosol | 4.3.1.3 | WP_017376050.1 | -
Urocanase | H2O + Urocanate => 4-Imidazolone-5-propanoate | cytosol | 4.2.1.49 | WP_087910638.1 | -
Imidazolonepropionase | H2O + 4-Imidazolone-5-propanoate => H+ + N-Formimidoyl-L-glutamate | cytosol | 3.5.2.7 | WP_075275404.1 | -
Formimidoylglutamase | H+ + H2O + N-Formimidoyl-L-glutamate => L-Glutamate + Formamide | cytosol | 3.5.3.8 | WP_017376046.1 | -
Phosphoribosylpyrophosphate synthetase | ATP + Alpha-D-Ribose 5-phosphate <=> AMP + H+ + 5-Phospho-alpha-D-ribose 1-diphosphate | cytosol | 2.7.6.1 | WP_026063691.1 | -